A KEGG organism pathway
Organism: Thermoplasma acidophilum (Prokaryotes > Archaea > Thermoplasmatota > Thermoplasma)
Derived from the reference map by orthology, which does not show that the pathway is active here.

Genes
  Ta1190: probable 30S ribosomal protein S2 [K02967]
  Ta1265: probable 30S ribosomal protein S3 [K02982]
  Ta1032: probable 30S ribosomal protein S4 [K02986]
  Ta1251: probable 30S ribosomal protein S5 [K02988]
  Ta0092: probable 30S RIBOSOMAL PROTEIN S7 [K02992]
  Ta1256: probable 30S ribosomal protein S8 [K02994]
  Ta0432: probable 30S ribosomal protein S9 [K02996]
  Ta0445: probable 30S ribosomal protein S10 [K02946]
  Ta1031: probable 30S ribosomal protein S11 [K02948]
  Ta0091: probable ribosomal protein S12 [K02950]
  Ta1033: probable ribosomal protein S13 [K02952]
  Ta1257: probable 30S ribosomal protein S14 [K02954]
  Ta1131: probable 30S ribosomal protein S13 [K02956]
  Ta1262: probable ribosomal protein S17 [K02961]
  Ta1267: probable 30S ribosomal protein S19 [K02965]
  Ta1167: 30S ribosomal protein S3a related protein [K02984]
  Ta1259: 30S RIBOSOMAL PROTEIN S4E [K02987]
  Ta0323: 30S ribosomal protein S6 related protein [K02991]
  Ta1040: probable 30S ribosomal protein S8 [K02995]
  Ta0589: probable 30S ribosomal protein S17 [K02962]
  Ta0050: ribosomal protein S19 related protein [K02966]
  Ta1092: ribosomal protein S24 related protein [K02974]
  Ta1204: ribosomal protein S27 related protein [K02978]
  Ta1093: probable 30S ribosomal protein S27A [K02977]
  Ta1115: probable 30S ribosomal protein S28 [K02979]
  Ta0360: probable 50S ribosomal protein L1 [K02863]
  Ta1268: probable 50S ribosomal protein L2 [K02886]
  Ta1271: 50S ribosomal protein L3 related protein [K02906]
  Ta1258: 50S RIBOSOMAL PROTEIN L5 [K02931]
  Ta1255: probable 50S ribosomal protein L6 [K02933]
  Ta0359: acidic ribosomal protein P0 related protein [K02864]
  Ta0361: probable 50S ribosomal protein L11 [K02867]
  Ta0358: probable 50S ribosomal protein L12 [K02869]
  Ta0433: probable 50S ribosomal protein L13 [K02871]
  Ta1261: probable 50S ribosomal protein L14 [K02874]
  Ta1249: ribosomal protein L15 related protein [K02876]
  Ta1252: probable 50S ribosomal protein L18 [K02881]
  Ta1266: probable 50S ribosomal protein L22 [K02890]
  Ta1269: probable 50S ribosomal protein L23 [K02892]
  Ta1250: 50S ribosomal protein L30 related protein [K02907]
  Ta1270: probable 50S ribosomal protein L4 [K02930]
  Ta1116: probable 50S ribosomal protein L7 [K02936]
  Ta1057: probable 50S ribosomal protein L10 [K02866]
  Ta1286: ribosomal protein L15E [K02877]
  Ta0434: probable 50S ribosomal protein L18 [K02883]
  Ta1253: probable 50S ribosomal protein L19 [K02885]
  Ta1297: probable ribosomal protein L21E [K02889]
  Ta1114: probable 50S ribosomal protein L24E [K02896]
  Ta0054: 50S ribosomal protein L31 related proten [K02910]
  Ta1254: 50S ribosomal protein L32 related protein [K02912]
  Ta1241: probable ribosomal protein L37 [K02922]
  Ta1295: probable ribosomal protein L37 [K02921]
  Ta0053: probable 50S ribosomal protein L39 [K02924]
  Ta1205: 50S ribosomal protein L44 related protein [K02929]

The pathway described above: Ribosome - Thermoplasma acidophilum
KEGG pathway tac03010
Class: Genetic Information Processing > Translation
